Folate transport and metabolism - Populus nigra (Lombardy poplar)
KEGG pathway pnz04981
Organism: Populus nigra (Lombardy poplar) (Eukaryotes > Plants > Eudicots > Willow family)
The steps and any description are KEGG's general ones. This genome's genes are matched to them by orthology.
Class: Organismal Systems > Digestive system

Genes:
* 133691612: homocysteine S-methyltransferase 2-like isoform X1 [K00547; EC 2.1.1.10]
* 133694472: homocysteine S-methyltransferase 2-like [K00547; EC 2.1.1.10]
* 133696235: homocysteine S-methyltransferase 1 [K00547; EC 2.1.1.10]
* 133696392: homocysteine S-methyltransferase 3-like [K00547; EC 2.1.1.10]
* 133706028: homocysteine S-methyltransferase 3-like [K00547; EC 2.1.1.10]
* 133670844: serine hydroxymethyltransferase 7-like [K00600; EC 2.1.2.1]
* 133671240: serine hydroxymethyltransferase 4-like [K00600; EC 2.1.2.1]
* 133681063: serine hydroxymethyltransferase 4 [K00600; EC 2.1.2.1]
* 133689308: serine hydroxymethyltransferase 3, chloroplastic [K00600; EC 2.1.2.1]
* 133692074: serine hydroxymethyltransferase 7-like [K00600; EC 2.1.2.1]
* 133692451: serine hydroxymethyltransferase, mitochondrial-like [K00600; EC 2.1.2.1]
* 133694585: serine hydroxymethyltransferase 7-like [K00600; EC 2.1.2.1]
* 133698026: serine hydroxymethyltransferase 1, mitochondrial-like [K00600; EC 2.1.2.1]
* 133705481: serine hydroxymethyltransferase 1, mitochondrial [K00600; EC 2.1.2.1]
* 133677412: folylpolyglutamate synthase-like isoform X1 [K01930; EC 6.3.2.17]
* 133689690: folylpolyglutamate synthase-like isoform X1 [K01930; EC 6.3.2.17]
* 133697275: folylpolyglutamate synthase-like [K01930; EC 6.3.2.17]
* 133705142: folylpolyglutamate synthase-like isoform X1 [K01930; EC 6.3.2.17]
* 133678617: 5-formyltetrahydrofolate cyclo-ligase, mitochondrial isoform X1 [K01934; EC 6.3.3.2]
* 133693578: 5-formyltetrahydrofolate cyclo-ligase-like protein COG0212 [K01934; EC 6.3.3.2]
* 133678783: ABC transporter C family member 10-like [K05666]
* 133669019: ABC transporter G family member 10-like [K05681]
* 133670368: ABC transporter G family member 11-like [K05681]
* 133670970: ABC transporter G family member 1-like [K05681]
* 133695259: ABC transporter G family member 5-like [K05681]
